Methylocystis_hirsuta (SergioBordel/ModelsMethanotrophs): alpha-Linolenic acid metabolism
Organism: Methylocystis hirsuta
3 reactions and 1 gene.
The model file names no subsystems; reactions are grouped by the subsystem or pathway that their identifiers have in BiGG, VMH, KEGG or MetaCyc, so a group may be only a fragment of its pathway.

- NAD + 3-Hydroxy-OPC8-CoA <-> NADH + H+ + 3-Oxo-OPC8-CoA in the cytosol_0. rxn07680 (EC 1.1.1.211, 1.1.1.35), encoded by 369798.4.peg.1840.
- NAD + 3-Hydroxy-OPC4-CoA <-> NADH + H+ + 3-Oxo-OPC4-CoA in the cytosol_0. rxn07688 (EC 1.1.1.211, 1.1.1.35), no gene assigned.
- NAD + 3-Hydroxy-OPC6-CoA <-> NADH + H+ + 3-Oxo-OPC6-CoA in the cytosol_0. rxn07684 (EC 1.1.1.211, 1.1.1.35), encoded by 369798.4.peg.1840.